# O-Antigen nucleotide sugar biosynthesis - Bifidobacterium animalis subsp. lactis Bl-04
KEGG pathway blc00541
Organism: Bifidobacterium animalis subsp. lactis Bl-04 (Prokaryotes > Bacteria > Actinomycetota > Bifidobacterium)
Projected from a reference pathway through KEGG orthologs, so not all of it need apply to this organism.
Class: Metabolism > Glycan biosynthesis and metabolism

dTDP-L-Rha biosynthesis, Glc-1P => dTDP-L-Rha (module M00793, complete in this genome):
1. D-Glucose 1-phosphate => dTDP-glucose. dTTP + D-Glucose 1-phosphate <=> Diphosphate + dTDP-glucose (R02328, EC 2.7.7.24). Catalysed by glucose-1-phosphate thymidylyltransferase: Balac_1376.
2. dTDP-glucose => dTDP-4-oxo-6-deoxy-D-glucose. dTDP-glucose <=> dTDP-4-oxo-6-deoxy-D-glucose + H2O (R06513, EC 4.2.1.46). Catalysed by dTDP-glucose 4,6-dehydratase: Balac_1378.
3. dTDP-4-oxo-6-deoxy-D-glucose <=> dTDP-4-dehydro-beta-L-rhamnose (R06514, EC 5.1.3.13). Catalysed by dTDP-4-dehydrorhamnose 3,5-epimerase/reductase: Balac_1377.
4. dTDP-4-dehydro-beta-L-rhamnose => dTDP-L-rhamnose. dTDP-L-rhamnose + NADP+ <=> dTDP-4-dehydro-beta-L-rhamnose + NADPH + H+ (R02777, EC 1.1.1.133). Catalysed by dTDP-4-dehydrorhamnose 3,5-epimerase/reductase: Balac_1377.

Further reactions:
  UDP-glucose => UDP-glucuronate. UDP-glucose + H2O + 2 NAD+ <=> UDP-glucuronate + 2 NADH + 2 H+ (R00286, EC 1.1.1.22). Catalysed by UDPglucose 6-dehydrogenase: Balac_1388.
  D-Mannose 1-phosphate <=> GDP-mannose. GTP + D-Mannose 1-phosphate <=> Diphosphate + GDP-mannose (R00885, EC 2.7.7.13). Catalysed by mannose-1-phosphate guanylyltransferase: Balac_0292.
  D-Glucose 1-phosphate <=> UDP-glucose. UTP + D-Glucose 1-phosphate <=> Diphosphate + UDP-glucose (R00289, EC 2.7.7.9). Catalysed by UTP--glucose-1-phosphate uridylyltransferase: Balac_0808.
  N-Acetyl-alpha-D-glucosamine 1-phosphate => UDP-N-acetyl-alpha-D-glucosamine. UTP + N-Acetyl-alpha-D-glucosamine 1-phosphate <=> Diphosphate + UDP-N-acetyl-alpha-D-glucosamine (R00416, EC 2.7.7.23). Catalysed by bifunctional UDP-N-acetylglucosamine pyrophosphorylase / glucosamine-1-phosphate N-acetyltransferase: Balac_0744.

Compounds on the reference map, across all species:
UDP-glucose; UDP-N-acetyl-alpha-D-glucosamine; GDP-mannose; D-Glucose 1-phosphate; CMP-N-acetylneuraminate; UDP-glucuronate; D-Ribulose 5-phosphate; UDP-N-acetyl-D-galactosamine; N-Acetylneuraminate; D-Mannose 6-phosphate; GDP-L-fucose; CDP-glucose; D-Mannose 1-phosphate; N-Acetyl-D-mannosamine; dTDP-4-dehydro-beta-L-rhamnose; dTDP-glucose; Ferricytochrome b5; Ferrocytochrome b5; D-Arabinose 5-phosphate; UDP-N-acetyl-D-mannosamine; 3-Deoxy-D-manno-octulosonate; CDP-4-dehydro-6-deoxy-D-glucose; GDP-4-dehydro-6-deoxy-D-mannose; CDP-abequose; UDP-L-rhamnose; UDP-L-iduronate; GDP-6-deoxy-D-talose; GDP-6-deoxy-D-mannose; dTDP-6-deoxy-beta-L-talose; dTDP-L-rhamnose; N-Glycoloyl-neuraminate; CDP-3,6-dideoxy-D-glucose; CDP-3,6-dideoxy-D-mannose; CMP-N-glycoloylneuraminate; UDP-4-dehydro-6-deoxy-D-glucose; CMP-3-deoxy-D-manno-octulosonate; N-Acetyl-D-mannosamine 6-phosphate; dTDP-4-amino-4,6-dideoxy-D-glucose; CDP-4-dehydro-3,6-dideoxy-D-glucose; dTDP-4-amino-4,6-dideoxy-D-galactose; 3-Deoxy-D-manno-octulosonate 8-phosphate; N-Acetyl-alpha-D-glucosamine 1-phosphate; UDP-N-acetyl-2-amino-2-deoxy-D-glucuronate; UDP-2-acetamido-4-dehydro-2,6-dideoxyglucose; UDP-2-acetamido-4-amino-2,4,6-trideoxy-alpha-D-glucose; Sedoheptulose 7-phosphate; dTDP-4-acetamido-4,6-dideoxy-D-glucose; UDP-N-acetyl-D-mannosaminouronate; N-Acetylneuraminate 9-phosphate; ADP-D-glycero-beta-D-manno-heptose; ADP-L-glycero-beta-D-manno-heptose; dTDP-D-fucose; D-glycero-beta-D-manno-Heptose 7-phosphate; D-glycero-beta-D-manno-Heptose 1-phosphate; D-glycero-beta-D-manno-Heptose 1,7-bisphosphate; dTDP-4-oxo-6-deoxy-D-glucose; dTDP-3-oxo-6-deoxy-D-glucose; dTDP-3-amino-3,6-dideoxy-D-glucose; UDP-N-acetyl-D-galactosaminuronic acid; UDP-L-Ara4N; UDP-L-Ara4FN; UDP-L-Ara4O; Undecaprenyl phosphate alpha-L-Ara4FN; Undecaprenyl phosphate alpha-L-Ara4N; CDP-4-dehydro-3,6-dideoxy-D-glucose epimer; CDP-ascarylose; UDP-4-keto-rhamnose; UDP-2,3-diacetamido-2,3-dideoxy-alpha-D-glucuronate; UDP-2,3-diacetamido-2,3-dideoxy-alpha-D-mannuronate; UDP-2-acetamido-2,6-dideoxy-beta-L-arabino-hexos-4-ulose; D-glycero-alpha-D-manno-Heptose 7-phosphate; D-glycero-alpha-D-manno-Heptose 1,7-bisphosphate; D-glycero-alpha-D-manno-Heptose 1-phosphate; GDP-D-glycero-alpha-D-manno-heptose; dTDP-3-amino-3,6-dideoxy-alpha-D-galactopyranose; dTDP-3-dehydro-6-deoxy-alpha-D-galactopyranose; UDP-4-amino-4,6-dideoxy-N-acetyl-beta-L-altrosamine; UDP-2,4-bis(acetamido)-2,4,6-trideoxy-beta-L-altropyranose; 2,4-Bis(acetamido)-2,4,6-trideoxy-beta-L-altropyranose; Pseudaminic acid; CMP-pseudaminic acid; dTDP-3-acetamido-3,6-dideoxy-alpha-D-galactopyranose; UDP-N,N'-diacetylbacillosamine; UDP-2-acetamido-3-amino-2,3-dideoxy-alpha-D-glucuronate; UDP-2-acetamido-2-deoxy-alpha-D-ribo-hex-3-uluronate; dTDP-4-acetamido-4,6-dideoxy-alpha-D-galactose; N,N'-Diacetyllegionaminate; CMP-N,N'-diacetyllegionaminate; 2,4-Diacetamido-2,4,6-trideoxy-D-mannopyranose; GDP-4-dehydro-3,6-dideoxy-alpha-D-mannose; GDP-beta-L-colitose; GDP-4-amino-4,6-dideoxy-alpha-D-mannose; GDP-4-acetamido-4,6-dideoxy-alpha-D-mannose; dTDP-alpha-D-fucofuranose; UDP-2-acetamido-2,6-dideoxy-beta-L-talose; UDP-2-acetamido-2,6-dideoxy-beta-L-lyxo-4-hexulose; UDP-N-acetyl-beta-L-fucosamine; 3-Deoxy-D-glycero-D-galacto-non-2-ulopyranosonate; 3-Deoxy-D-glycero-D-galacto-non-2-ulopyranosonate 9-phosphate; CMP-3-deoxy-D-glycero-D-galacto-non-2-ulopyranosonate; UDP-2-acetamido-2-deoxy-alpha-D-galacturonamide; UDP-2,3-dideoxy-2-acetamido-3-acetamidino-alpha-D-mannuronic acid; UDP-2-acetamido-4-(D-alanylamino)-2,4,6-trideoxy-alpha-D-glucopyranose; UDP-2-acetamido-4-(D-alanylamino)-2,4,6-trideoxy-alpha-D-mannopyranose; 2-Acetamido-4-(D-alanylamino)-2,4,6-trideoxy-D-mannopyranose; 5-N-Acetyl-7-N-(D-alanyl)-legionaminic acid; CMP-5-N-acetyl-7-N-(D-alanyl)-legionaminic acid; UDP-2,4-diacetamido-2,4,6-trideoxy-beta-L-idose; UDP-2,4-diacetamido-2,4,6-trideoxy-beta-L-gulose; 2,4-Diacetamido-2,4,6-trideoxy-beta-L-gulose; 5,7-Diacetamido-3,5,7,9-tetradeoxy-L-glycero-D-galacto-non-2-ulosonic acid; CMP-5,7-diacetamido-3,5,7,9-tetradeoxy-L-glycero-D-galacto-non-2-ulosonic acid; dTDP-3-acetamido-3,6-dideoxy-alpha-D-glucose; UDP-2-acetamido-2,6-dideoxy-beta-L-mannose; UDP-2-acetamido-2,6-dideoxy-beta-L-glucose; UDP-2-acetamido-2,6-dideoxy-alpha-D-galactose; UDP-2-acetamido-2,6-dideoxy-alpha-D-glucose; UDP-2,6-dideoxy-2-acetamidino-beta-L-galactose; UDP-4-amino-4,6-dideoxy-N-acetyl-beta-L-idosamine; GDP-N-formyl-alpha-D-perosamine; UDP-2-acetamido-4-amino-2,4,6-trideoxy-D-galactose; UDP-2-acetamido-2-deoxy-L-altruronic acid; UDP-N-acetyl-alpha-D-xylosamine; UDP-yelosamine

Modules complete in this genome:
  dTDP-L-Rha biosynthesis, Glc-1P => dTDP-L-Rha (M00793)

Related pathways:
  Pentose phosphate pathway; Fructose and mannose metabolism; Amino sugar and nucleotide sugar metabolism
